Pathway: Phenylalanine, tyrosine and tryptophan biosynthesis - Virgibacillus pantothenticus
KEGG pathway vpt00400
Organism: Virgibacillus pantothenticus (Prokaryotes > Bacteria > Bacilli > Virgibacillus)
Genes are placed on KEGG's reference pathway by orthology. The organism may not use every step.
Class: Metabolism > Amino acid metabolism

Shikimate pathway, phosphoenolpyruvate + erythrose-4P => chorismate (module M00022, complete in this genome)
(1) Phosphoenolpyruvate + D-Erythrose 4-phosphate => 2-Dehydro-3-deoxy-D-arabino-heptonate 7-phosphate. Phosphoenolpyruvate + D-Erythrose 4-phosphate + H2O <=> 2-Dehydro-3-deoxy-D-arabino-heptonate 7-phosphate + Orthophosphate (R01826, EC 2.5.1.54). Catalysed by 3-deoxy-7-phosphoheptulonate synthase / chorismate mutase: KBP50_06005.
(2) 2-Dehydro-3-deoxy-D-arabino-heptonate 7-phosphate => 3-Dehydroquinate. 2-Dehydro-3-deoxy-D-arabino-heptonate 7-phosphate <=> 3-Dehydroquinate + Orthophosphate (R03083, EC 4.2.3.4). Catalysed by 3-dehydroquinate synthase: aroB (KBP50_08655).
(3) 3-Dehydroquinate <=> 3-Dehydroshikimate. 3-Dehydroquinate <=> 3-Dehydroshikimate + H2O (R03084, EC 4.2.1.10). Catalysed by 3-dehydroquinate dehydratase I: KBP50_11855.
(4) 3-Dehydroshikimate <=> Shikimate. Shikimate + NADP+ <=> 3-Dehydroshikimate + NADPH + H+ (R02413, EC 1.1.1.25). Catalysed by shikimate dehydrogenase: aroE (KBP50_07580).
(5) Shikimate => Shikimate 3-phosphate. ATP + Shikimate <=> ADP + Shikimate 3-phosphate (R02412, EC 2.7.1.71). Catalysed by shikimate kinase: KBP50_11860.
(6) Shikimate 3-phosphate <=> 5-O-(1-Carboxyvinyl)-3-phosphoshikimate. Phosphoenolpyruvate + Shikimate 3-phosphate <=> Orthophosphate + 5-O-(1-Carboxyvinyl)-3-phosphoshikimate (R03460, EC 2.5.1.19). Catalysed by 3-phosphoshikimate 1-carboxyvinyltransferase: aroA (KBP50_08675).
(7) 5-O-(1-Carboxyvinyl)-3-phosphoshikimate => Chorismate. 5-O-(1-Carboxyvinyl)-3-phosphoshikimate <=> Chorismate + Orthophosphate (R01714, EC 4.2.3.5). Catalysed by chorismate synthase: aroC (KBP50_08650).

Tryptophan biosynthesis, chorismate => tryptophan (module M00023, complete in this genome)
(1) Chorismate => Anthranilate. Chorismate + Ammonia <=> Anthranilate + Pyruvate + H2O (R00985, EC 4.1.3.27). Catalysed by anthranilate synthase component I: trpE (KBP50_15645); anthranilate synthase component II: KBP50_15650. Alternatively: Chorismate + L-Glutamine <=> Anthranilate + Pyruvate + L-Glutamate (R00986, EC 4.1.3.27). Catalysed by anthranilate synthase component I: trpE; anthranilate synthase component II: KBP50_15650.
(2) Anthranilate <=> N-(5-Phospho-D-ribosyl)anthranilate. N-(5-Phospho-D-ribosyl)anthranilate + Diphosphate <=> Anthranilate + 5-Phospho-alpha-D-ribose 1-diphosphate (R01073, EC 2.4.2.18). Catalysed by anthranilate phosphoribosyltransferase: trpD (KBP50_15655).
(3) N-(5-Phospho-D-ribosyl)anthranilate <=> 1-(2-Carboxyphenylamino)-1-deoxy-D-ribulose 5-phosphate (R03509, EC 5.3.1.24). Catalysed by phosphoribosylanthranilate isomerase: KBP50_15665.
(4) 1-(2-Carboxyphenylamino)-1-deoxy-D-ribulose 5-phosphate <=> Indoleglycerol phosphate. 1-(2-Carboxyphenylamino)-1-deoxy-D-ribulose 5-phosphate <=> Indoleglycerol phosphate + CO2 + H2O (R03508, EC 4.1.1.48). Catalysed by indole-3-glycerol phosphate synthase: trpC (KBP50_15660).
(5) Indoleglycerol phosphate <=> L-Tryptophan. L-Serine + Indoleglycerol phosphate <=> L-Tryptophan + D-Glyceraldehyde 3-phosphate + H2O (R02722, EC 4.2.1.20). Catalysed by tryptophan synthase alpha chain: KBP50_15675; tryptophan synthase beta chain: trpB (KBP50_15670).

Phenylalanine biosynthesis, chorismate => phenylpyruvate => phenylalanine (module M00024, partly present)
(1) Chorismate <=> Prephenate (R01715, EC 5.4.99.5). Catalysed by chorismate mutase: aroH (KBP50_08660); 3-deoxy-7-phosphoheptulonate synthase / chorismate mutase: KBP50_06005.
(2) Prephenate => Phenylpyruvate. Prephenate <=> Phenylpyruvate + H2O + CO2 (R01373, EC 4.2.1.51). Catalysed by prephenate dehydratase: pheA (KBP50_07245).
(3) Phenylpyruvate <=> L-Phenylalanine. L-Phenylalanine + 2-Oxoglutarate <=> Phenylpyruvate + L-Glutamate (R00694, EC 2.6.1.1, 2.6.1.9). Catalysed by aspartate aminotransferase: KBP50_08775; histidinol-phosphate aminotransferase: hisC (KBP50_08665), KBP50_15490.

Tyrosine biosynthesis, chorismate => HPP => tyrosine (module M00025, partly present)
(1) Chorismate <=> Prephenate. Reaction R01715 (aroH, KBP50_06005), as in step 1 of module M00024.
(2) Prephenate <=> 3-(4-Hydroxyphenyl)pyruvate. Prephenate + NAD+ <=> 3-(4-Hydroxyphenyl)pyruvate + CO2 + NADH + H+ (R01728, EC 1.3.1.12). Catalysed by prephenate dehydrogenase: KBP50_08670.
(3) 3-(4-Hydroxyphenyl)pyruvate <=> L-Tyrosine. L-Tyrosine + 2-Oxoglutarate <=> 3-(4-Hydroxyphenyl)pyruvate + L-Glutamate (R00734, EC 2.6.1.1, 2.6.1.9). Catalysed by aspartate aminotransferase: KBP50_08775; histidinol-phosphate aminotransferase: hisC, KBP50_15490.

Further reactions
  L-Arogenate => L-Phenylalanine. L-Arogenate <=> L-Phenylalanine + H2O + CO2 (R00691, EC 4.2.1.51). Catalysed by prephenate dehydratase: pheA.
  Indoleglycerol phosphate <=> Indole. Indoleglycerol phosphate <=> Indole + D-Glyceraldehyde 3-phosphate (R02340, EC 4.2.1.20). Catalysed by tryptophan synthase alpha chain: KBP50_15675; tryptophan synthase beta chain: trpB.
  Indole => L-Tryptophan. L-Serine + Indole <=> L-Tryptophan + H2O (R00674, EC 4.2.1.20). Catalysed by tryptophan synthase alpha chain: KBP50_15675; tryptophan synthase beta chain: trpB.
  L-Phenylalanine <=> Phenylpyruvate. L-Phenylalanine + H2O + NAD+ <=> Phenylpyruvate + Ammonia + NADH + H+ (R00688, EC 1.4.1.20). Catalysed by phenylalanine dehydrogenase: KBP50_02890.
  3-(4-Hydroxyphenyl)pyruvate <=> L-Tyrosine. L-Tyrosine + H2O + NAD+ <=> 3-(4-Hydroxyphenyl)pyruvate + Ammonia + NADH + H+ (R09830, EC 1.4.1.20). Catalysed by phenylalanine dehydrogenase: KBP50_02890.

Modules complete in this genome
  Shikimate pathway, phosphoenolpyruvate + erythrose-4P => chorismate (M00022)
  Tryptophan biosynthesis, chorismate => tryptophan (M00023)
